Organism: Ostreococcus lucimarinus
Source: MapMan bin assignment (Mercator4 X4, Ensembl Plants 39)

Genes assigned to this bin (1):
- OSTLU_35794 (predicted protein)

MapMan bin: RNA processing > RNA splicing > U1/U2/U4/U5-associated Sm accessory ribonucleoprotein complex > Sm-D2 component
Identifier: 16.4.2.3
Parent bin: RNA processing > RNA splicing > U1/U2/U4/U5-associated Sm accessory ribonucleoprotein complex
